One subsystem of Gut microbiome atlas model msp_0617, a genome-scale metabolic model of unclassified Sutterellaceae (metagenomic species pangenome msp_0617): 7 reactions.
The model file names no subsystems; reactions are grouped by the subsystem or pathway that their identifiers have in BiGG, VMH, KEGG or MetaCyc, so a group may be only a fragment of its pathway.

1. D-Glyceraldehyde:NAD+ oxidoreductase, EC 1.2.1.3
   H2O + NAD + D-Glyceraldehyde -> NADH + 2 H+ + Glycerate  (cytosol)

2. acyl-CoA:sn-glycerol-3-phosphate 1-O-acyltransferase, EC 2.3.1.15
   Glycerol-3-phosphate + Acyl-CoA -> CoA + 1-Acyl-sn-glycerol 3-phosphate  (cytosol)

3. 1-acylglycerol-3-phosphate O-acyltransferase, EC 2.3.1.51
   1-Acyl-sn-glycerol 3-phosphate + Acyl-CoA -> CoA + 1,2-diacyl-sn-glycerol 3-phosphate  (cytosol)

4. ATP:1,2-diacylglycerol 3-phosphotransferase, EC 2.7.1.107
   ATP + 1,2-Diacyl-sn-glycerol -> ADP + 1,2-diacyl-sn-glycerol 3-phosphate  (cytosol)

5. 1,2-Diacyl-sn-glycerol acylhydrolase, EC 3.1.1.3, 3.1.1.79
   H2O + 1,2-Diacyl-sn-glycerol -> Carboxylic acid + H+ + Glyceride  (cytosol)

6. UDPglucose:1,2-diacylglycerol 3-D-glucosyltransferase, EC 2.4.1.157
   UDP-glucose + 1,2-Diacyl-sn-glycerol <-> UDP + Glcbeta1->3acyl2Gro  (cytosol)

7. Diglucosyl diacylglycerol synthase, EC 2.4.1.-
   UDP-glucose + Glcbeta1->3acyl2Gro <-> UDP + Diglucosyl-diacylglycerol  (cytosol)

Subsystem: Glycerolipid metabolism